A KEGG organism pathway
Organism: Pyricularia pennisetigena (Eukaryotes > Fungi > Ascomycetes > Sordariomycetes)
The steps and any description are KEGG's general ones. This genome's genes are matched to them by orthology.

Reactions:
  2-Aminoethylphosphonate => CMP-2-aminoethylphosphonate. CTP + 2-Aminoethylphosphonate <=> Diphosphate + CMP-2-aminoethylphosphonate (R04247, EC 2.7.7.14). Catalysed by ethanolamine-phosphate cytidylyltransferase: PpBr36_08196.
  CMP-2-aminoethylphosphonate => Diacylglyceryl-2-aminoethylphosphonate. CMP-2-aminoethylphosphonate + 1,2-Diacyl-sn-glycerol <=> CMP + Diacylglyceryl-2-aminoethylphosphonate (R04920, EC 2.7.8.1). Catalysed by ethanolaminephosphotransferase: PpBr36_05630, PpBr36_09809.
  N-Trimethyl-2-aminoethylphosphonate => CMP-N-trimethyl-2-aminoethylphosphonate. CTP + N-Trimethyl-2-aminoethylphosphonate <=> Diphosphate + CMP-N-trimethyl-2-aminoethylphosphonate (R02590, EC 2.7.7.15). Catalysed by choline-phosphate cytidylyltransferase: PpBr36_08136.

The pathway described above: Phosphonate and phosphinate metabolism - Pyricularia pennisetigena
KEGG pathway ppei00440
Class: Metabolism > Metabolism of other amino acids

Natural products containing carbon-phosphorous bonds, so-called C-P compounds, are derivatives of phosphonate and phosphinate with substitution of alkyl group for hydrogen of phosphorus-hydrogen bonds. C-P compounds have been found in many organisms, but only protists and bacteria, mostly Actinobacteria, have biosynthetic capacity. A common reaction in the biosynthetic pathway is C-P bond forming reaction from phosphoenolpyruvate (PEP) to phosphonopyruvate (PnPy) catalyzed by PEP phosphomutase. 2-Aminoethylphosphonate (AEP) is the most abundant C-P compound in the natural world. AEP derivatives include phosphonoprotein, phosphonoglycan, and phosphonolipid. Other known C-P compounds are bioactive substances used in medicine (antibiotics) and agriculture (herbicide) such as fosfomycin, FR-33289, rhizocticin, and bialaphos.
